TRNA-queuosine biosynthesis in Blastochloris viridis

Class: tRNA modification. Proteins placed by automatic annotation (unreviewed entries).

Member: preQ1 synthase (EC 1.7.1.13). Genes: queF (BVIRIDIS_13760, A0A0H5BQ60)
  7-aminomethyl-7-carbaguanine + 2 NADP(+) = 7-cyano-7-carbaguanine + 2 NADPH + 3 H(+) [RHEA:13409]
Member: tRNA-guanosine(34) preQ1 transglycosylase (EC 2.4.2.29). Genes: tgt (BVIRIDIS_13840, A0A0H5BDY8)
  7-aminomethyl-7-carbaguanine + guanosine(34) in tRNA = 7-aminomethyl-7-carbaguanosine(34) in tRNA + guanine [RHEA:24104]
Member: S-adenosylmethionine:tRNA ribosyltransferase-isomerase (EC 2.4.99.17). Genes: queA (BVIRIDIS_13850, A0A0S4Q1G8)
  7-aminomethyl-7-carbaguanosine(34) in tRNA + S-adenosyl-L-methionine = epoxyqueuosine(34) in tRNA + adenine + L-methionine + 2 H(+) [RHEA:32155]
